Organism: Acer truncatum
Source: MapMan bin assignment (PLAZA 5.0)

Genes assigned to this bin (1):
- Atru.chr1.851

MapMan bin: Solute transport > primary active transport > V-type ATPase complex > assembly factor (VMA21)
Identifier: 24.1.1.3
Parent bin: Solute transport > primary active transport > V-type ATPase complex
